# Secondary bile acid biosynthesis - Campylobacter californiensis
KEGG pathway ccaq00121
Organism: Campylobacter californiensis (Prokaryotes > Bacteria > Campylobacterota > Campylobacter)
Genes are placed on KEGG's reference pathway by orthology. The organism may not use every step.
Class: Metabolism > Lipid metabolism

The secondary bile acids are derived from the primary bile acids by the enzymatic action of intestinal bacteria through the process of deconjugation and dehydroxylation. The secondary bile acids in humans include deoxycholic acid and lithocholic acid, formed from the 7alpha-dehydroxylation of cholic acid and chenodeoxycholic acid, respectively.

Genes
* CCAL_0795: 7-alpha-hydroxysteroid dehydrogenase [K00076; EC 1.1.1.159]
